Cell wall organisation > pectin > homogalacturonan > biosynthesis > GAUT1:GAUT7 galacturonosyltransferase heterodimer > component GAUT1
Oryza brachyantha, MapMan bin assignment (PLAZA 5.0)

Identifier: 21.3.1.1.1.1
Parent bin: Cell wall organisation > pectin > homogalacturonan > biosynthesis > GAUT1:GAUT7 galacturonosyltransferase heterodimer

Genes assigned to this bin (2):
- LOC102715771 (polygalacturonate 4-alpha-galacturonosyltransferase-like)
- OB09G24030
